Organism: Nonomuraea jabiensis. Proteins placed by automatic annotation (unreviewed entries).

Sub-pathway: protein N(6)-(lipoyl)lysine from octanoyl-[acyl-carrier-protein]
Step 1 of 2: lipoyl(octanoyl) transferase (EC 2.3.1.181). Genes: lipB (HD596_006280, A0A7W9G967), lipB (HD596_003439, A0A7W9LAP9)
  octanoyl-[ACP] + L-lysyl-[protein] = N(6)-octanoyl-L-lysyl-[protein] + holo-[ACP] + H(+) [RHEA:17665]
Step 2 of 2: lipoyl synthase (EC 2.8.1.8). Genes: lipA (HD596_006278, A0A7W9G986)
  [[Fe-S] cluster scaffold protein carrying a second [4Fe-4S](2+) cluster] + N(6)-octanoyl-L-lysyl-[protein] + 2 oxidized [2Fe-2S]-[ferredoxin] + 2 S-adenosyl-L-methionine + 4 H(+) = [[Fe-S] cluster scaffold protein] + N(6)-[(R)-dihydrolipoyl]-L-lysyl-[protein] + 4 Fe(3+) + 2 hydrogen sulfide + 2 5'-deoxyadenosine + 2 L-methionine + 2 reduced [2Fe-2S]-[ferredoxin] [RHEA:16585]

Pathway: protein lipoylation via endogenous pathway (protein modification) in Nonomuraea jabiensis.
